MapMan bin: Protein homeostasis > ubiquitin-proteasome system > 26S proteasome > 19S regulatory particle > base subcomplex > regulatory component RPT2
Species: Manihot esculenta
Database: MapMan bin assignment (MapMan store resource 540)
Identifier: 19.2.5.2.1.2
Parent bin: Protein homeostasis > ubiquitin-proteasome system > 26S proteasome > 19S regulatory particle > base subcomplex

Genes assigned to this bin (2):
- LOC110628473 (26S proteasome regulatory subunit 4 homolog A)
- LOC110630205 (26S proteasome regulatory subunit 4 homolog A)
